# Cellular respiration > oxidative phosphorylation > cytochrome c oxidase complex > core components

Organism: Amborella trichopoda
Source: MapMan bin assignment (PLAZA 5.0)

Cellular respiration > oxidative phosphorylation > cytochrome c oxidase complex > core components > component COX5b (1):
ATR0815G048

Cellular respiration > oxidative phosphorylation > cytochrome c oxidase complex > core components > component COX5c (1):
ATR0796G328

Cellular respiration > oxidative phosphorylation > cytochrome c oxidase complex > core components > component COX6a (1):
ATR0767G115

Cellular respiration > oxidative phosphorylation > cytochrome c oxidase complex > core components > component COX6b (2):
ATR0580G143, ATR0684G146

Identifier: 2.4.5.1
Parent bin: Cellular respiration > oxidative phosphorylation > cytochrome c oxidase complex
Child terms with annotated genes: Cellular respiration > oxidative phosphorylation > cytochrome c oxidase complex > core components > component COX5b (1); Cellular respiration > oxidative phosphorylation > cytochrome c oxidase complex > core components > component COX5c (1); Cellular respiration > oxidative phosphorylation > cytochrome c oxidase complex > core components > component COX6a (1); Cellular respiration > oxidative phosphorylation > cytochrome c oxidase complex > core components > component COX6b (2)
